Chromatin organisation > nucleosome remodeling > ETL1 chromatin remodeling complex
Cenchrus purpureus, MapMan bin assignment (PLAZA 5.0)

Identifier: 12.4.6
Parent bin: Chromatin organisation > nucleosome remodeling
Child terms with annotated genes: Chromatin organisation > nucleosome remodeling > ETL1 chromatin remodeling complex > ATPase component Etl1 (3)

Chromatin organisation > nucleosome remodeling > ETL1 chromatin remodeling complex > ATPase component Etl1 (3):
- GWHGAORA021824
- GWHGAORA062664
- GWHGAORA062680
